Molybdopterin biosynthesis in Aciduliprofundum boonei T469

Class: Cofactor biosynthesis. Proteins placed by automatic annotation (unreviewed entries).

Member: GTP 3',8-cyclase (EC 4.1.99.22). Genes: moaA (Aboo_1203, D3TA83)
  GTP + AH2 + S-adenosyl-L-methionine = (8S)-3',8-cyclo-7,8-dihydroguanosine 5'-triphosphate + 5'-deoxyadenosine + L-methionine + A + H(+) [RHEA:49576]
Member: cyclic pyranopterin monophosphate synthase (EC 4.6.1.17). Genes: moaC (Aboo_1297, D3TAH6)
  (8S)-3',8-cyclo-7,8-dihydroguanosine 5'-triphosphate = cyclic pyranopterin phosphate + diphosphate [RHEA:49580]
Other members. Genes: Aboo_0289 (B5IDM8)
